Other types of O-glycan biosynthesis - Echinococcus granulosus (hydatid tapeworm)
KEGG pathway egl00514
Organism: Echinococcus granulosus (hydatid tapeworm) (Eukaryotes > Animals > other Protostomes > Flatworms)
Projected from a reference pathway through KEGG orthologs, so not all of it need apply to this organism.
Only part of this genome's gene assignments is listed here.
Class: Metabolism > Glycan biosynthesis and metabolism

O-linked glycosylation is the attachment of monosaccharides to the hydroxyl groups of amino acids, mostly serine and threonine, and is found in eukaryotes, archaea and bacteria. O-glycans exhibit diverse types of modifications where the innermost monosaccharide is N-acetylgalactosamine (map00512), mannose in mammals (map00515), and others (this map) including N-acetylglucosamine, fucose, glucose, galactose, mannose in yeast and arabinose in plants.

## Reactions
* UDP-alpha-D-galactose + Procollagen 5-hydroxy-L-lysine <=> UDP + 5-(D-Galactosyloxy)-L-lysine-procollagen (R03380, EC 2.4.1.50). Catalysed by collagen beta-1,O-galactosyltransferase: EGR_01083.
* UDP-N-acetyl-D-galactosamine + [Protein]-L-serine <=> UDP + Tn antigen (R05907, EC 2.4.1.41). Catalysed by polypeptide N-acetylgalactosaminyltransferase: EGR_00100, EGR_02730, EGR_02890, EGR_03398, EGR_05742.
* UDP-D-galactose + Tn antigen <=> UDP + Thomsen-Friedenreich antigen (R05908, EC 2.4.1.122). Catalysed by glycoprotein-N-acetylgalactosamine 3-beta-galactosyltransferase: EGR_04989, EGR_04993.
* GDP-L-fucose + [Protein]-L-serine <=> GDP + G13052 (R09295, EC 2.4.1.221). Catalysed by peptide-O-fucosyltransferase: EGR_02572.
* UDP-N-acetyl-D-glucosamine + [Protein]-L-serine <=> UDP + G12573 (R09304, EC 2.4.1.255). Catalysed by protein O-GlcNAc transferase: EGR_08361.
